N(7)-methylguanine-tRNA biosynthesis in Shimia abyssi

Class: tRNA modification. Proteins placed by automatic annotation (unreviewed entries).

Member: tRNA (guanine(46)-N(7))-methyltransferase (EC 2.1.1.33). Genes: trmB (CLV88_105215, A0A2P8FDJ3)
  guanosine(46) in tRNA + S-adenosyl-L-methionine = N(7)-methylguanosine(46) in tRNA + S-adenosyl-L-homocysteine [RHEA:42708]
